Homologous recombination - Geoalkalibacter halelectricus
KEGG pathway ghc03440
Organism: Geoalkalibacter halelectricus (Prokaryotes > Bacteria > Thermodesulfobacteriota > Geoalkalibacter)
Projected from a reference pathway through KEGG orthologs, so not all of it need apply to this organism.
Class: Genetic Information Processing > Replication and repair

Genes:
* recJ (L9S41_13535): single-stranded-DNA-specific exonuclease RecJ [K07462; EC 3.1.-.-]
* L9S41_05265: single-stranded DNA-binding protein [K03111]
* recF (L9S41_10115): DNA replication/repair protein RecF [K03629]
* recO (L9S41_00645): DNA repair protein RecO [K03584]
* recR (L9S41_11490): recombination mediator RecR [K06187]
* recA (L9S41_05210): recombinase RecA [K03553]
* polA (L9S41_15520): DNA polymerase I [K02335; EC 2.7.7.7]
* ruvA (L9S41_06135): Holliday junction branch migration protein RuvA [K03550]
* ruvB (L9S41_06130): Holliday junction branch migration DNA helicase RuvB [K03551; EC 5.6.2.4]
* ruvC (L9S41_06140): crossover junction endodeoxyribonuclease RuvC [K01159; EC 3.1.21.10]
* L9S41_01800: putative DNA binding domain-containing protein [K03655; EC 5.6.2.4]
* recG (L9S41_03715): ATP-dependent DNA helicase RecG [K03655; EC 5.6.2.4]
* recB (L9S41_08320): exodeoxyribonuclease V subunit beta [K03582; EC 3.1.11.5]
* recC (L9S41_08315): exodeoxyribonuclease V subunit gamma [K03583; EC 3.1.11.5]
* recD (L9S41_08325): exodeoxyribonuclease V subunit alpha [K03581; EC 3.1.11.5]
* dnaE (L9S41_10460): DNA polymerase III subunit alpha [K02337; EC 2.7.7.7]
* L9S41_10980: DNA polymerase III subunit alpha [K02337; EC 2.7.7.7]
* dnaN (L9S41_10120): DNA polymerase III subunit beta [K02338; EC 2.7.7.7]
* dnaX (L9S41_11500): DNA polymerase III subunit gamma/tau [K02343; EC 2.7.7.7]
* holA (L9S41_03305): DNA polymerase III subunit delta [K02340; EC 2.7.7.7]
* holB (L9S41_03220): DNA polymerase III subunit delta' [K02341; EC 2.7.7.7]
* L9S41_00260: hypothetical protein [K02342; EC 2.7.7.7]
* L9S41_10800: 3'-5' exonuclease [K02342; EC 2.7.7.7]
* L9S41_08175: DNA polymerase III subunit chi [K02339; EC 2.7.7.7]
* L9S41_05510: primosomal protein N' [K04066; EC 5.6.2.4]
